A KEGG organism pathway
Organism: Formosa sediminum (Prokaryotes > Bacteria > Bacteroidota > Formosa)
Projected from a reference pathway through KEGG orthologs, so not all of it need apply to this organism.

[Reaction sequence 1]
1. D-Glucose 1-phosphate => dTDP-glucose. dTTP + D-Glucose 1-phosphate <=> Diphosphate + dTDP-glucose (R02328, EC 2.7.7.24). Catalysed by glucose-1-phosphate thymidylyltransferase: FNB79_03710, rfbA (FNB79_04245).
2. dTDP-glucose => dTDP-4-oxo-6-deoxy-D-glucose. dTDP-glucose <=> dTDP-4-oxo-6-deoxy-D-glucose + H2O (R06513, EC 4.2.1.46). Catalysed by dTDP-glucose 4,6-dehydratase: rfbB (FNB79_04240).
3. dTDP-4-oxo-6-deoxy-D-glucose <=> dTDP-4-dehydro-beta-L-rhamnose (R06514, EC 5.1.3.13). Catalysed by dTDP-4-dehydrorhamnose 3,5-epimerase: rfbC (FNB79_04250).
4. dTDP-4-dehydro-beta-L-rhamnose => dTDP-L-rhamnose. dTDP-L-rhamnose + NADP+ <=> dTDP-4-dehydro-beta-L-rhamnose + NADPH + H+ (R02777, EC 1.1.1.133). Catalysed by dTDP-4-dehydrorhamnose reductase: rfbD (FNB79_04255).

[Further reactions]
D-Glucose 1-phosphate <=> D-Glucose 6-phosphate (R08639, EC 5.4.2.2). Catalysed by phosphoglucomutase: FNB79_09075.
D-Glucose => D-Glucose 6-phosphate. ATP + D-Glucose <=> ADP + D-Glucose 6-phosphate (R00299, EC 2.7.1.2). Catalysed by glucokinase: FNB79_14800.

Name of this pathway: Streptomycin biosynthesis - Formosa sediminum
KEGG pathway fop00521
Class: Metabolism > Biosynthesis of other secondary metabolites

[Modules complete in this genome]
dTDP-L-Rha biosynthesis, Glc-1P => dTDP-L-Rha (M00793)
